# Viola epipsila (part 4 of 5)

GT106 (88): DDVIEP1EN2_LOCUS12459 [CAN5048950.1]; DDVIEP1EN2_LOCUS42967 [CAN5081674.1]; DDVIEP1EN1_LOCUS12530 [CAN4796038.1]; DDVIEP1EN1_LOCUS8813 [CAN4792321.1]; DDVIEP1EN2_LOCUS36755 [CAN5075462.1]; DDVIEP1EN1_LOCUS40986 [CAN4866251.1]; DDVIEP1EN2_LOCUS27472 [CAN5065401.1]; DDVIEP1EN1_LOCUS7016 [CAN4790524.1]; DDVIEP1EN2_LOCUS5701 [CAN5041535.1]; DDVIEP1EN2_LOCUS18286 [CAN5054988.1]; DDVIEP1EN1_LOCUS37262 [CAN4862527.1]; DDVIEP1EN2_LOCUS49837 [CAN5088544.1]; DDVIEP1EN2_LOCUS43291 [CAN5081998.1]; DDVIEP1EN2_LOCUS38022 [CAN5076729.1]; DDVIEP1EN1_LOCUS32465 [CAN4856151.1]; DDVIEP1EN1_LOCUS6111 [CAN4789619.1]; DDVIEP1EN2_LOCUS4109 [CAN5039943.1]; DDVIEP1EN2_LOCUS44196 [CAN5082903.1]; DDVIEP1EN2_LOCUS30613 [CAN5068911.1]; DDVIEP1EN1_LOCUS44332 [CAN4869597.1]; DDVIEP1EN1_LOCUS14255 [CAN4797954.1]; DDVIEP1EN2_LOCUS11624 (fragment) [CAN5048072.1]; DDVIEP1EN2_LOCUS3353 (fragment) [CAN5039187.1]; DDVIEP1EN2_LOCUS1067 [CAN5036901.1]; DDVIEP1EN2_LOCUS32135 [CAN5070569.1]; DDVIEP1EN1_LOCUS32424 [CAN4856071.1]; DDVIEP1EN2_LOCUS44527 [CAN5083234.1]; DDVIEP1EN2_LOCUS21632 [CAN5058821.1]; DDVIEP1EN2_LOCUS5710 [CAN5041544.1]; DDVIEP1EN2_LOCUS9322 [CAN5045326.1]; DDVIEP1EN2_LOCUS40805 (fragment) [CAN5079512.1]; DDVIEP1EN2_LOCUS11747 [CAN5048195.1]; DDVIEP1EN2_LOCUS30573 [CAN5068841.1]; DDVIEP1EN2_LOCUS42441 [CAN5081148.1]; DDVIEP1EN2_LOCUS431 [CAN5036265.1]; DDVIEP1EN1_LOCUS47558 [CAN4877973.1]; DDVIEP1EN2_LOCUS16652 (fragment) [CAN5053190.1]; DDVIEP1EN2_LOCUS29581 [CAN5067657.1]; DDVIEP1EN1_LOCUS44060 [CAN4869325.1]; DDVIEP1EN1_LOCUS40557 [CAN4865822.1]; DDVIEP1EN1_LOCUS10528 [CAN4794036.1]; DDVIEP1EN2_LOCUS26279 [CAN5063919.1]; DDVIEP1EN1_LOCUS33537 [CAN4858800.1]; DDVIEP1EN1_LOCUS11237 [CAN4794745.1]; DDVIEP1EN1_LOCUS8062 [CAN4791570.1]; DDVIEP1EN2_LOCUS49835 [CAN5088542.1]; DDVIEP1EN2_LOCUS48658 [CAN5087365.1]; DDVIEP1EN2_LOCUS20964 [CAN5058101.1]; DDVIEP1EN1_LOCUS43156 [CAN4868421.1]; DDVIEP1EN1_LOCUS8347 [CAN4791855.1]; DDVIEP1EN2_LOCUS14696 [CAN5051234.1]; DDVIEP1EN1_LOCUS36045 (fragment) [CAN4861308.1]; DDVIEP1EN2_LOCUS26881 [CAN5064751.1]; DDVIEP1EN2_LOCUS5374 [CAN5041208.1]; DDVIEP1EN2_LOCUS35426 (fragment) [CAN5074133.1]; DDVIEP1EN2_LOCUS10376 [CAN5046733.1]; DDVIEP1EN2_LOCUS2956 [CAN5038790.1]; DDVIEP1EN1_LOCUS34765 [CAN4860028.1]; DDVIEP1EN2_LOCUS26523 [CAN5064378.1]; DDVIEP1EN2_LOCUS14695 [CAN5051233.1]; DDVIEP1EN1_LOCUS16123 (fragment) [CAN4799822.1]; DDVIEP1EN1_LOCUS8044 [CAN4791552.1]; DDVIEP1EN2_LOCUS4898 [CAN5040732.1]; DDVIEP1EN1_LOCUS38752 [CAN4864017.1]; DDVIEP1EN2_LOCUS29503 [CAN5067548.1]; DDVIEP1EN2_LOCUS14694 [CAN5051232.1]; DDVIEP1EN2_LOCUS46516 [CAN5085223.1]; DDVIEP1EN2_LOCUS38876 [CAN5077583.1]; DDVIEP1EN2_LOCUS7765 [CAN5043642.1]; DDVIEP1EN1_LOCUS14256 [CAN4797955.1]; DDVIEP1EN2_LOCUS45571 (fragment) [CAN5084278.1]; DDVIEP1EN1_LOCUS4585 [CAN4788093.1]; DDVIEP1EN1_LOCUS11344 (fragment) [CAN4794852.1]; DDVIEP1EN1_LOCUS44384 [CAN4869649.1]; DDVIEP1EN1_LOCUS14257 (fragment) [CAN4797956.1]; DDVIEP1EN1_LOCUS30950 [CAN4853233.1]; DDVIEP1EN1_LOCUS42817 [CAN4868082.1]; DDVIEP1EN1_LOCUS47755 [CAN4878367.1]; DDVIEP1EN1_LOCUS47556 [CAN4877969.1]; DDVIEP1EN1_LOCUS46432 [CAN4875697.1]; DDVIEP1EN2_LOCUS43020 [CAN5081727.1]; DDVIEP1EN1_LOCUS14382 [CAN4798081.1]; DDVIEP1EN2_LOCUS6851 [CAN5042685.1]; DDVIEP1EN2_LOCUS20487 [CAN5057538.1]; DDVIEP1EN2_LOCUS50035 [CAN5088742.1]; DDVIEP1EN2_LOCUS14836 [CAN5051374.1]; DDVIEP1EN2_LOCUS1433 [CAN5037267.1]; DDVIEP1EN2_LOCUS22366 [CAN5059811.1]
GT116 (24): DDVIEP1EN2_LOCUS43925 [CAN5082632.1]; DDVIEP1EN1_LOCUS40756 [CAN4866021.1]; DDVIEP1EN2_LOCUS42528 [CAN5081235.1]; DDVIEP1EN1_LOCUS41707 (fragment) [CAN4866972.1]; DDVIEP1EN1_LOCUS17073 [CAN4800772.1]; DDVIEP1EN1_LOCUS37073 [CAN4862338.1]; DDVIEP1EN2_LOCUS35095 [CAN5073802.1]; DDVIEP1EN2_LOCUS46758 [CAN5085465.1]; DDVIEP1EN2_LOCUS17630 [CAN5054168.1]; DDVIEP1EN1_LOCUS4621 [CAN4788129.1]; DDVIEP1EN1_LOCUS44803 [CAN4870068.1]; DDVIEP1EN2_LOCUS44918 [CAN5083625.1]; DDVIEP1EN1_LOCUS39729 [CAN4864994.1]; DDVIEP1EN2_LOCUS21089 [CAN5058226.1]; DDVIEP1EN2_LOCUS2041 [CAN5037875.1]; DDVIEP1EN1_LOCUS40409 [CAN4865674.1]; DDVIEP1EN2_LOCUS9287 [CAN5045291.1]; DDVIEP1EN2_LOCUS25934 [CAN5063379.1]; DDVIEP1EN1_LOCUS42473 [CAN4867738.1]; DDVIEP1EN1_LOCUS36377 [CAN4861640.1]; DDVIEP1EN1_LOCUS43426 [CAN4868691.1]; DDVIEP1EN2_LOCUS39770 [CAN5078477.1]; DDVIEP1EN2_LOCUS39066 [CAN5077773.1]; DDVIEP1EN2_LOCUS34372 [CAN5073079.1]
GTnc (19): DDVIEP1EN1_LOCUS13684 [CAN4797383.1]; DDVIEP1EN2_LOCUS15092 [CAN5051630.1]; DDVIEP1EN2_LOCUS10333 [CAN5046684.1]; DDVIEP1EN2_LOCUS34628 [CAN5073335.1]; DDVIEP1EN1_LOCUS36819 [CAN4862084.1]; DDVIEP1EN1_LOCUS7274 (fragment) [CAN4790782.1]; DDVIEP1EN2_LOCUS43259 [CAN5081966.1]; DDVIEP1EN2_LOCUS15425 [CAN5051963.1]; DDVIEP1EN1_LOCUS32229 [CAN4855695.1]; DDVIEP1EN2_LOCUS13973 [CAN5050511.1]; DDVIEP1EN2_LOCUS14109 [CAN5050647.1]; DDVIEP1EN2_LOCUS20807 [CAN5057944.1]; DDVIEP1EN2_LOCUS20806 [CAN5057943.1]; DDVIEP1EN1_LOCUS14670 [CAN4798369.1]; DDVIEP1EN1_LOCUS14671 [CAN4798370.1]; DDVIEP1EN1_LOCUS13552 [CAN4797251.1]; DDVIEP1EN2_LOCUS15091 [CAN5051629.1]; DDVIEP1EN2_LOCUS27450 [CAN5065379.1]; DDVIEP1EN1_LOCUS12567 [CAN4796075.1]
PL1 (45): DDVIEP1EN2_LOCUS31783 [CAN5070108.1]; DDVIEP1EN2_LOCUS31962 [CAN5070287.1]; DDVIEP1EN2_LOCUS43625 [CAN5082332.1]; DDVIEP1EN1_LOCUS43890 [CAN4869155.1]; DDVIEP1EN2_LOCUS43465 [CAN5082172.1]; DDVIEP1EN1_LOCUS36795 [CAN4862060.1]; DDVIEP1EN2_LOCUS40829 [CAN5079536.1]; DDVIEP1EN2_LOCUS1457 [CAN5037291.1]; DDVIEP1EN1_LOCUS32706 [CAN4856618.1]; DDVIEP1EN2_LOCUS17464 [CAN5054002.1]; DDVIEP1EN1_LOCUS38731 [CAN4863996.1]; DDVIEP1EN2_LOCUS39298 [CAN5078005.1]; DDVIEP1EN1_LOCUS44669 [CAN4869934.1]; DDVIEP1EN2_LOCUS36255 [CAN5074962.1]; DDVIEP1EN2_LOCUS25354 [CAN5062799.1]; DDVIEP1EN2_LOCUS42664 [CAN5081371.1]; DDVIEP1EN2_LOCUS19985 [CAN5056994.1]; DDVIEP1EN1_LOCUS40194 [CAN4865459.1]; DDVIEP1EN1_LOCUS11403 (fragment) [CAN4794911.1]; DDVIEP1EN1_LOCUS31112 [CAN4853545.1]; DDVIEP1EN2_LOCUS36801 [CAN5075508.1]; DDVIEP1EN2_LOCUS2085 [CAN5037919.1]; DDVIEP1EN1_LOCUS43725 [CAN4868990.1]; DDVIEP1EN1_LOCUS42395 [CAN4867660.1]; DDVIEP1EN2_LOCUS34630 [CAN5073337.1]; DDVIEP1EN2_LOCUS11541 [CAN5047989.1]; DDVIEP1EN2_LOCUS9923 [CAN5046239.1]; DDVIEP1EN1_LOCUS35237 [CAN4860500.1]; DDVIEP1EN2_LOCUS20996 [CAN5058133.1]; DDVIEP1EN1_LOCUS31280 [CAN4853868.1]; DDVIEP1EN2_LOCUS27867 (fragment) [CAN5065796.1]; DDVIEP1EN1_LOCUS6453 [CAN4789961.1]; DDVIEP1EN1_LOCUS34723 [CAN4859986.1]; DDVIEP1EN1_LOCUS16912 [CAN4800611.1]; DDVIEP1EN1_LOCUS40457 (fragment) [CAN4865722.1]; DDVIEP1EN2_LOCUS30326 [CAN5068590.1]; DDVIEP1EN2_LOCUS17900 [CAN5054559.1]; DDVIEP1EN2_LOCUS45012 [CAN5083719.1]; DDVIEP1EN2_LOCUS23888 [CAN5061333.1]; DDVIEP1EN2_LOCUS34652 [CAN5073359.1]; DDVIEP1EN1_LOCUS36817 [CAN4862082.1]; DDVIEP1EN2_LOCUS4572 [CAN5040406.1]; DDVIEP1EN2_LOCUS7424 [CAN5043258.1]; DDVIEP1EN1_LOCUS12981 [CAN4796489.1]; DDVIEP1EN2_LOCUS38986 (fragment) [CAN5077693.1]
PL4 (5): DDVIEP1EN2_LOCUS20516 [CAN5057567.1]; DDVIEP1EN2_LOCUS20530 (fragment) [CAN5057581.1]; DDVIEP1EN1_LOCUS32090 [CAN4855431.1]; DDVIEP1EN1_LOCUS32091 [CAN4855433.1]; DDVIEP1EN2_LOCUS20517 [CAN5057568.1]
PL4+PL4 (3): DDVIEP1EN1_LOCUS37568 [CAN4862833.1]; DDVIEP1EN2_LOCUS42151 [CAN5080858.1]; DDVIEP1EN2_LOCUS30952 [CAN5069250.1]
CE8 (126): DDVIEP1EN1_LOCUS10542 [CAN4794050.1]; DDVIEP1EN2_LOCUS49449 [CAN5088156.1]; DDVIEP1EN2_LOCUS6050 (fragment) [CAN5041884.1]; DDVIEP1EN1_LOCUS46966 [CAN4876788.1]; DDVIEP1EN2_LOCUS27033 [CAN5064903.1]; DDVIEP1EN1_LOCUS47180 [CAN4877216.1]; DDVIEP1EN2_LOCUS21723 (fragment) [CAN5058912.1]; DDVIEP1EN2_LOCUS4509 [CAN5040343.1]; DDVIEP1EN1_LOCUS40171 [CAN4865436.1]; DDVIEP1EN2_LOCUS438 [CAN5036272.1]; DDVIEP1EN2_LOCUS6049 [CAN5041883.1]; DDVIEP1EN1_LOCUS40474 [CAN4865739.1]; DDVIEP1EN2_LOCUS48994 [CAN5087701.1]; DDVIEP1EN2_LOCUS4508 [CAN5040342.1]; DDVIEP1EN2_LOCUS7848 [CAN5043738.1]; DDVIEP1EN2_LOCUS7847 [CAN5043736.1]; DDVIEP1EN2_LOCUS46043 [CAN5084750.1]; DDVIEP1EN2_LOCUS28170 [CAN5066154.1]; DDVIEP1EN2_LOCUS49450 [CAN5088157.1]; DDVIEP1EN2_LOCUS51185 [CAN5089892.1]; DDVIEP1EN2_LOCUS36550 (fragment) [CAN5075257.1]; DDVIEP1EN1_LOCUS46964 [CAN4876784.1]; DDVIEP1EN1_LOCUS32386 [CAN4855998.1]; DDVIEP1EN1_LOCUS35923 [CAN4861186.1]; DDVIEP1EN2_LOCUS14367 [CAN5050905.1]; DDVIEP1EN1_LOCUS13677 [CAN4797376.1]; DDVIEP1EN2_LOCUS35367 [CAN5074074.1]; DDVIEP1EN2_LOCUS21715 [CAN5058904.1]; DDVIEP1EN1_LOCUS47286 [CAN4877429.1]; DDVIEP1EN2_LOCUS6048 [CAN5041882.1]; DDVIEP1EN2_LOCUS49210 [CAN5087917.1]; DDVIEP1EN2_LOCUS17913 [CAN5054572.1]; DDVIEP1EN1_LOCUS47181 [CAN4877218.1]; DDVIEP1EN1_LOCUS6029 [CAN4789537.1]; DDVIEP1EN2_LOCUS43060 [CAN5081767.1]; DDVIEP1EN2_LOCUS7622 [CAN5043456.1]; DDVIEP1EN2_LOCUS29565 [CAN5067625.1]; DDVIEP1EN1_LOCUS44293 [CAN4869558.1]; DDVIEP1EN1_LOCUS44292 [CAN4869557.1]; DDVIEP1EN2_LOCUS7845 [CAN5043732.1]; DDVIEP1EN2_LOCUS43059 [CAN5081766.1]; DDVIEP1EN1_LOCUS38610 [CAN4863875.1]; DDVIEP1EN2_LOCUS40997 [CAN5079704.1]; DDVIEP1EN2_LOCUS51266 [CAN5089973.1]; DDVIEP1EN1_LOCUS39954 [CAN4865219.1]; DDVIEP1EN1_LOCUS48955 [CAN4881710.1]; DDVIEP1EN1_LOCUS13388 [CAN4796896.1]; DDVIEP1EN1_LOCUS42865 (fragment) [CAN4868130.1]; DDVIEP1EN2_LOCUS22971 [CAN5060416.1]; DDVIEP1EN1_LOCUS35688 (fragment) [CAN4860951.1]; DDVIEP1EN1_LOCUS48873 [CAN4881465.1]; DDVIEP1EN1_LOCUS13929 [CAN4797628.1]; DDVIEP1EN1_LOCUS36102 (fragment) [CAN4861365.1]; DDVIEP1EN1_LOCUS7756 [CAN4791264.1]; DDVIEP1EN2_LOCUS15867 (fragment) [CAN5052405.1]; DDVIEP1EN1_LOCUS42761 [CAN4868026.1]; DDVIEP1EN2_LOCUS33821 (fragment) [CAN5072420.1]; DDVIEP1EN2_LOCUS49554 [CAN5088261.1]; DDVIEP1EN2_LOCUS35809 (fragment) [CAN5074516.1]; DDVIEP1EN1_LOCUS7757 [CAN4791265.1]; DDVIEP1EN2_LOCUS43196 [CAN5081903.1]; DDVIEP1EN2_LOCUS44586 [CAN5083293.1]; DDVIEP1EN2_LOCUS38987 (fragment) [CAN5077694.1]; DDVIEP1EN1_LOCUS7025 [CAN4790533.1]; DDVIEP1EN1_LOCUS43701 [CAN4868966.1]; DDVIEP1EN1_LOCUS44155 [CAN4869420.1]; DDVIEP1EN2_LOCUS43651 [CAN5082358.1]; DDVIEP1EN2_LOCUS21716 [CAN5058905.1]; DDVIEP1EN2_LOCUS31754 (fragment) [CAN5070079.1]; DDVIEP1EN1_LOCUS6258 [CAN4789766.1]; DDVIEP1EN1_LOCUS6031 [CAN4789539.1]; DDVIEP1EN2_LOCUS9510 [CAN5045748.1]; DDVIEP1EN1_LOCUS35672 (fragment) [CAN4860935.1]; DDVIEP1EN2_LOCUS30652 [CAN5068950.1]; DDVIEP1EN2_LOCUS7849 (fragment) [CAN5043740.1]; DDVIEP1EN2_LOCUS7846 [CAN5043734.1]; DDVIEP1EN1_LOCUS6032 [CAN4789540.1]; DDVIEP1EN2_LOCUS30651 (fragment) [CAN5068949.1]; DDVIEP1EN1_LOCUS6027 (fragment) [CAN4789535.1]; DDVIEP1EN2_LOCUS25636 [CAN5063081.1]; DDVIEP1EN2_LOCUS6842 [CAN5042676.1]; DDVIEP1EN2_LOCUS21457 [CAN5058646.1]; DDVIEP1EN2_LOCUS31409 (fragment) [CAN5069723.1]; DDVIEP1EN2_LOCUS22550 (fragment) [CAN5059995.1]; DDVIEP1EN1_LOCUS46762 [CAN4876379.1]; DDVIEP1EN2_LOCUS21722 [CAN5058911.1]; DDVIEP1EN1_LOCUS36103 [CAN4861366.1]; DDVIEP1EN1_LOCUS46763 [CAN4876381.1]; DDVIEP1EN2_LOCUS35368 [CAN5074075.1]; DDVIEP1EN2_LOCUS35551 [CAN5074258.1]; DDVIEP1EN2_LOCUS35794 (fragment) [CAN5074501.1]; DDVIEP1EN1_LOCUS46965 [CAN4876786.1]; DDVIEP1EN2_LOCUS49211 [CAN5087918.1]; DDVIEP1EN2_LOCUS31753 (fragment) [CAN5070078.1]; DDVIEP1EN2_LOCUS28717 (fragment) [CAN5066701.1]; DDVIEP1EN2_LOCUS35894 (fragment) [CAN5074601.1]; DDVIEP1EN2_LOCUS49209 [CAN5087916.1]; DDVIEP1EN2_LOCUS35893 [CAN5074600.1]; DDVIEP1EN1_LOCUS35588 [CAN4860851.1]; DDVIEP1EN1_LOCUS6030 [CAN4789538.1]; DDVIEP1EN2_LOCUS35495 [CAN5074202.1]; DDVIEP1EN2_LOCUS16477 [CAN5053015.1]; DDVIEP1EN2_LOCUS23514 [CAN5060959.1]; DDVIEP1EN2_LOCUS39316 [CAN5078023.1]; DDVIEP1EN2_LOCUS40478 [CAN5079185.1]; DDVIEP1EN2_LOCUS21719 [CAN5058908.1]; DDVIEP1EN2_LOCUS12445 [CAN5048936.1]; DDVIEP1EN1_LOCUS15954 [CAN4799653.1]; DDVIEP1EN1_LOCUS6028 (fragment) [CAN4789536.1]; DDVIEP1EN1_LOCUS36101 [CAN4861364.1]; DDVIEP1EN2_LOCUS44478 (fragment) [CAN5083185.1]; DDVIEP1EN1_LOCUS35587 (fragment) [CAN4860850.1]; DDVIEP1EN1_LOCUS32387 (fragment) [CAN4856000.1]; DDVIEP1EN1_LOCUS31310 (fragment) [CAN4853927.1]; DDVIEP1EN2_LOCUS39536 [CAN5078243.1]; DDVIEP1EN1_LOCUS15333 (fragment) [CAN4799032.1]; DDVIEP1EN1_LOCUS7755 (fragment) [CAN4791263.1]; DDVIEP1EN1_LOCUS35977 [CAN4861240.1]; DDVIEP1EN1_LOCUS29302 (fragment) [CAN4850072.1]; DDVIEP1EN1_LOCUS39042 [CAN4864307.1]; DDVIEP1EN1_LOCUS31644 (fragment) [CAN4854571.1]; DDVIEP1EN2_LOCUS14102 [CAN5050640.1]; DDVIEP1EN2_LOCUS7850 (fragment) [CAN5043742.1]; DDVIEP1EN2_LOCUS38967 (fragment) [CAN5077674.1]; DDVIEP1EN1_LOCUS41401 [CAN4866666.1]; DDVIEP1EN2_LOCUS48995 [CAN5087702.1]
CE8+CE8 (2): DDVIEP1EN2_LOCUS48993 (fragment) [CAN5087700.1]; DDVIEP1EN1_LOCUS46761 [CAN4876377.1]
CE11 (1): DDVIEP1EN2_LOCUS22759 [CAN5060204.1]
CE13 (22): DDVIEP1EN1_LOCUS43949 [CAN4869214.1]; DDVIEP1EN1_LOCUS15009 [CAN4798708.1]; DDVIEP1EN1_LOCUS42269 [CAN4867534.1]; DDVIEP1EN1_LOCUS32065 [CAN4855383.1]; DDVIEP1EN1_LOCUS42270 (fragment) [CAN4867535.1]; DDVIEP1EN2_LOCUS49638 [CAN5088345.1]; DDVIEP1EN1_LOCUS37596 [CAN4862861.1]; DDVIEP1EN2_LOCUS45147 [CAN5083854.1]; DDVIEP1EN1_LOCUS47367 [CAN4877591.1]; DDVIEP1EN2_LOCUS42112 [CAN5080819.1]; DDVIEP1EN1_LOCUS42273 [CAN4867538.1]; DDVIEP1EN2_LOCUS45146 (fragment) [CAN5083853.1]; DDVIEP1EN2_LOCUS35734 [CAN5074441.1]; DDVIEP1EN1_LOCUS35748 [CAN4861011.1]; DDVIEP1EN1_LOCUS31059 (fragment) [CAN4853444.1]; DDVIEP1EN1_LOCUS13548 [CAN4797247.1]; DDVIEP1EN2_LOCUS15443 [CAN5051981.1]; DDVIEP1EN2_LOCUS2180 (fragment) [CAN5038014.1]; DDVIEP1EN2_LOCUS45138 [CAN5083845.1]; DDVIEP1EN2_LOCUS30978 [CAN5069276.1]; DDVIEP1EN2_LOCUS13969 [CAN5050507.1]; DDVIEP1EN2_LOCUS43406 [CAN5082113.1]
CE13+CE13 (1): DDVIEP1EN2_LOCUS2181 [CAN5038015.1]
CEnc (8): DDVIEP1EN2_LOCUS42373 [CAN5081080.1]; DDVIEP1EN1_LOCUS37333 [CAN4862598.1]; DDVIEP1EN1_LOCUS4946 [CAN4788454.1]; DDVIEP1EN1_LOCUS9278 [CAN4792786.1]; DDVIEP1EN2_LOCUS8955 [CAN5044959.1]; DDVIEP1EN2_LOCUS13719 [CAN5050257.1]; DDVIEP1EN1_LOCUS47269 (fragment) [CAN4877395.1]; DDVIEP1EN2_LOCUS49537 (fragment) [CAN5088244.1]
AA1 (52): DDVIEP1EN1_LOCUS43183 [CAN4868448.1]; DDVIEP1EN1_LOCUS4791 [CAN4788299.1]; DDVIEP1EN1_LOCUS5472 (fragment) [CAN4788980.1]; DDVIEP1EN1_LOCUS32217 [CAN4855672.1]; DDVIEP1EN2_LOCUS17130 [CAN5053668.1]; DDVIEP1EN1_LOCUS40820 [CAN4866085.1]; DDVIEP1EN2_LOCUS43378 [CAN5082085.1]; DDVIEP1EN2_LOCUS46558 [CAN5085265.1]; DDVIEP1EN1_LOCUS43972 (fragment) [CAN4869237.1]; DDVIEP1EN2_LOCUS32049 (fragment) [CAN5070397.1]; DDVIEP1EN1_LOCUS39719 [CAN4864984.1]; DDVIEP1EN2_LOCUS30824 [CAN5069122.1]; DDVIEP1EN2_LOCUS12999 [CAN5049499.1]; DDVIEP1EN2_LOCUS8426 (fragment) [CAN5044430.1]; DDVIEP1EN2_LOCUS44103 [CAN5082810.1]; DDVIEP1EN1_LOCUS35849 [CAN4861112.1]; DDVIEP1EN1_LOCUS9992 [CAN4793500.1]; DDVIEP1EN2_LOCUS39759 [CAN5078466.1]; DDVIEP1EN1_LOCUS9867 (fragment) [CAN4793375.1]; DDVIEP1EN2_LOCUS32596 [CAN5071195.1]; DDVIEP1EN2_LOCUS43462 [CAN5082169.1]; DDVIEP1EN1_LOCUS16590 [CAN4800289.1]; DDVIEP1EN1_LOCUS9059 [CAN4792567.1]; DDVIEP1EN2_LOCUS35629 [CAN5074336.1]; DDVIEP1EN2_LOCUS43382 [CAN5082089.1]; DDVIEP1EN2_LOCUS13125 (fragment) [CAN5049663.1]; DDVIEP1EN2_LOCUS43558 (fragment) [CAN5082265.1]; DDVIEP1EN2_LOCUS43270 [CAN5081977.1]; DDVIEP1EN2_LOCUS9113 [CAN5045117.1]; DDVIEP1EN2_LOCUS23315 [CAN5060760.1]; DDVIEP1EN1_LOCUS40952 [CAN4866217.1]; DDVIEP1EN2_LOCUS46696 [CAN5085403.1]; DDVIEP1EN1_LOCUS39741 [CAN4865006.1]; DDVIEP1EN2_LOCUS32125 [CAN5070549.1]; DDVIEP1EN1_LOCUS30502 [CAN4852371.1]; DDVIEP1EN2_LOCUS46705 [CAN5085412.1]; DDVIEP1EN1_LOCUS46839 [CAN4876534.1]; DDVIEP1EN1_LOCUS43893 [CAN4869158.1]; DDVIEP1EN2_LOCUS39780 [CAN5078487.1]; DDVIEP1EN2_LOCUS30194 [CAN5068301.1]; DDVIEP1EN2_LOCUS43303 [CAN5082010.1]; DDVIEP1EN1_LOCUS43976 [CAN4869241.1]; DDVIEP1EN1_LOCUS44048 [CAN4869313.1]; DDVIEP1EN2_LOCUS13938 [CAN5050476.1]; DDVIEP1EN2_LOCUS32054 (fragment) [CAN5070407.1]; DDVIEP1EN1_LOCUS43247 [CAN4868512.1]; DDVIEP1EN2_LOCUS49073 [CAN5087780.1]; DDVIEP1EN1_LOCUS31028 (fragment) [CAN4853384.1]; DDVIEP1EN1_LOCUS31221 (fragment) [CAN4853754.1]; DDVIEP1EN1_LOCUS43792 (fragment) [CAN4869057.1]; DDVIEP1EN1_LOCUS44770 [CAN4870035.1]; DDVIEP1EN2_LOCUS44169 [CAN5082876.1]
AA2 (13): DDVIEP1EN1_LOCUS47806 [CAN4878469.1]; DDVIEP1EN1_LOCUS5717 (fragment) [CAN4789225.1]; DDVIEP1EN2_LOCUS5187 [CAN5041021.1]; DDVIEP1EN2_LOCUS23034 [CAN5060479.1]; DDVIEP1EN1_LOCUS43846 [CAN4869111.1]; DDVIEP1EN2_LOCUS43963 [CAN5082670.1]; DDVIEP1EN2_LOCUS22093 [CAN5059376.1]; DDVIEP1EN1_LOCUS8551 [CAN4792059.1]; DDVIEP1EN1_LOCUS4655 [CAN4788163.1]; DDVIEP1EN1_LOCUS43388 [CAN4868653.1]; DDVIEP1EN2_LOCUS9251 [CAN5045255.1]; DDVIEP1EN2_LOCUS43507 [CAN5082214.1]; DDVIEP1EN1_LOCUS29378 [CAN4850217.1]
AA3 (17): DDVIEP1EN2_LOCUS25816 (fragment) [CAN5063261.1]; DDVIEP1EN2_LOCUS43033 [CAN5081740.1]; DDVIEP1EN2_LOCUS4355 [CAN5040189.1]; DDVIEP1EN1_LOCUS14418 [CAN4798117.1]; DDVIEP1EN1_LOCUS14421 (fragment) [CAN4798120.1]; DDVIEP1EN1_LOCUS32412 [CAN4856048.1]; DDVIEP1EN2_LOCUS14872 [CAN5051410.1]; DDVIEP1EN1_LOCUS14419 (fragment) [CAN4798118.1]; DDVIEP1EN1_LOCUS15133 (fragment) [CAN4798832.1]; DDVIEP1EN1_LOCUS44319 [CAN4869584.1]; DDVIEP1EN2_LOCUS602 (fragment) [CAN5036436.1]; DDVIEP1EN2_LOCUS20611 (fragment) [CAN5057662.1]; DDVIEP1EN2_LOCUS14033 [CAN5050571.1]; DDVIEP1EN2_LOCUS30625 [CAN5068923.1]; DDVIEP1EN1_LOCUS13609 [CAN4797308.1]; DDVIEP1EN2_LOCUS18913 [CAN5055705.1]; DDVIEP1EN2_LOCUS20608 (fragment) [CAN5057659.1]
AA5 (18): DDVIEP1EN2_LOCUS21397 [CAN5058582.1]; DDVIEP1EN2_LOCUS45022 (fragment) [CAN5083729.1]; DDVIEP1EN2_LOCUS10234 [CAN5046550.1]; DDVIEP1EN1_LOCUS42673 (fragment) [CAN4867938.1]; DDVIEP1EN2_LOCUS20704 [CAN5057822.1]; DDVIEP1EN2_LOCUS7576 [CAN5043410.1]; DDVIEP1EN1_LOCUS42382 (fragment) [CAN4867647.1]; DDVIEP1EN1_LOCUS6304 [CAN4789812.1]; DDVIEP1EN2_LOCUS44673 (fragment) [CAN5083380.1]; DDVIEP1EN2_LOCUS2097 [CAN5037931.1]; DDVIEP1EN1_LOCUS30990 [CAN4853310.1]; DDVIEP1EN2_LOCUS32096 [CAN5070491.1]; DDVIEP1EN2_LOCUS40388 [CAN5079095.1]; DDVIEP1EN1_LOCUS44022 [CAN4869287.1]; DDVIEP1EN2_LOCUS43328 [CAN5082035.1]; DDVIEP1EN1_LOCUS12679 [CAN4796187.1]; DDVIEP1EN2_LOCUS21398 [CAN5058584.1]; DDVIEP1EN1_LOCUS39134 [CAN4864399.1]
AA6 (17): DDVIEP1EN1_LOCUS9778 [CAN4793286.1]; DDVIEP1EN2_LOCUS9074 [CAN5045078.1]; DDVIEP1EN2_LOCUS17217 [CAN5053755.1]; DDVIEP1EN2_LOCUS25787 [CAN5063232.1]; DDVIEP1EN1_LOCUS4825 [CAN4788333.1]; DDVIEP1EN2_LOCUS8509 (fragment) [CAN5044513.1]; DDVIEP1EN2_LOCUS44148 (fragment) [CAN5082855.1]; DDVIEP1EN1_LOCUS16677 [CAN4800376.1]; DDVIEP1EN2_LOCUS13216 [CAN5049754.1]; DDVIEP1EN1_LOCUS31967 [CAN4855194.1]; DDVIEP1EN1_LOCUS39885 [CAN4865150.1]; DDVIEP1EN1_LOCUS36268 [CAN4861531.1]; DDVIEP1EN2_LOCUS31078 [CAN5069376.1]; DDVIEP1EN1_LOCUS5388 (fragment) [CAN4788896.1]; DDVIEP1EN1_LOCUS43205 (fragment) [CAN4868470.1]; DDVIEP1EN2_LOCUS39608 [CAN5078315.1]; DDVIEP1EN2_LOCUS35201 [CAN5073908.1]
AAnc (40): DDVIEP1EN2_LOCUS24873 [CAN5062318.1]; DDVIEP1EN2_LOCUS42653 [CAN5081360.1]; DDVIEP1EN2_LOCUS20610 [CAN5057661.1]; DDVIEP1EN2_LOCUS31010 [CAN5069308.1]; DDVIEP1EN2_LOCUS1602 [CAN5037436.1]; DDVIEP1EN2_LOCUS3970 [CAN5039804.1]; DDVIEP1EN2_LOCUS30319 [CAN5068583.1]; DDVIEP1EN2_LOCUS22381 [CAN5059826.1]; DDVIEP1EN2_LOCUS482 [CAN5036316.1]; DDVIEP1EN2_LOCUS1604 (fragment) [CAN5037438.1]; DDVIEP1EN1_LOCUS45878 [CAN4874056.1]; DDVIEP1EN2_LOCUS25969 [CAN5063414.1]; DDVIEP1EN2_LOCUS35057 [CAN5073764.1]; DDVIEP1EN1_LOCUS45874 [CAN4874048.1]; DDVIEP1EN2_LOCUS10452 [CAN5046826.1]; DDVIEP1EN2_LOCUS30142 [CAN5068249.1]; DDVIEP1EN2_LOCUS26979 [CAN5064849.1]; DDVIEP1EN1_LOCUS15336 [CAN4799035.1]; DDVIEP1EN1_LOCUS10046 [CAN4793554.1]; DDVIEP1EN1_LOCUS44680 [CAN4869945.1]; DDVIEP1EN2_LOCUS27509 [CAN5065438.1]; DDVIEP1EN1_LOCUS13680 [CAN4797379.1]; DDVIEP1EN2_LOCUS15870 [CAN5052408.1]; DDVIEP1EN1_LOCUS36411 [CAN4861674.1]; DDVIEP1EN2_LOCUS40851 [CAN5079558.1]; DDVIEP1EN1_LOCUS36412 [CAN4861675.1]; DDVIEP1EN2_LOCUS20361 [CAN5057412.1]; DDVIEP1EN2_LOCUS3969 [CAN5039803.1]; DDVIEP1EN2_LOCUS48042 [CAN5086749.1]; DDVIEP1EN1_LOCUS38713 [CAN4863978.1]; DDVIEP1EN2_LOCUS25968 [CAN5063413.1]; DDVIEP1EN2_LOCUS30141 [CAN5068248.1]; DDVIEP1EN1_LOCUS32031 [CAN4855317.1]; DDVIEP1EN1_LOCUS32712 [CAN4856630.1]; DDVIEP1EN2_LOCUS14873 [CAN5051411.1]; DDVIEP1EN2_LOCUS32381 [CAN5070980.1]; DDVIEP1EN2_LOCUS20609 [CAN5057660.1]; DDVIEP1EN2_LOCUS50734 [CAN5089441.1]; DDVIEP1EN1_LOCUS7081 [CAN4790589.1]; DDVIEP1EN2_LOCUS35058 [CAN5073765.1]
CBM18 (1): DDVIEP1EN2_LOCUS2457 [CAN5038291.1]
CBM18+CBM18+GH19 (1): DDVIEP1EN2_LOCUS13880 (fragment) [CAN5050418.1]
CBM18+GH19 (10): DDVIEP1EN1_LOCUS9116 [CAN4792624.1]; DDVIEP1EN2_LOCUS33595 [CAN5072194.1]; DDVIEP1EN1_LOCUS40930 [CAN4866195.1]; DDVIEP1EN1_LOCUS29525 [CAN4850500.1]; DDVIEP1EN2_LOCUS33598 [CAN5072197.1]; DDVIEP1EN2_LOCUS13882 [CAN5050420.1]; DDVIEP1EN2_LOCUS23117 [CAN5060562.1]; DDVIEP1EN1_LOCUS29527 [CAN4850503.1]; DDVIEP1EN2_LOCUS46580 [CAN5085287.1]; DDVIEP1EN1_LOCUS9114 [CAN4792622.1]
CBM20 (15): DDVIEP1EN1_LOCUS32235 [CAN4855706.1]; DDVIEP1EN2_LOCUS13224 [CAN5049762.1]; DDVIEP1EN1_LOCUS9770 [CAN4793278.1]; DDVIEP1EN1_LOCUS5383 [CAN4788891.1]; DDVIEP1EN1_LOCUS44098 [CAN4869363.1]; DDVIEP1EN1_LOCUS30071 [CAN4851548.1]; DDVIEP1EN2_LOCUS33054 [CAN5071653.1]; DDVIEP1EN2_LOCUS9539 [CAN5045794.1]; DDVIEP1EN2_LOCUS43253 [CAN5081960.1]; DDVIEP1EN2_LOCUS47377 [CAN5086084.1]; DDVIEP1EN2_LOCUS30806 [CAN5069104.1]; DDVIEP1EN2_LOCUS8515 [CAN5044519.1]; DDVIEP1EN1_LOCUS13358 [CAN4796866.1]; DDVIEP1EN1_LOCUS45348 [CAN4872900.1]; DDVIEP1EN2_LOCUS27060 [CAN5064930.1]
CBM20+CBM20+GH77 (4): DDVIEP1EN2_LOCUS50551 [CAN5089258.1]; DDVIEP1EN2_LOCUS6486 [CAN5042320.1]; DDVIEP1EN1_LOCUS7370 [CAN4790878.1]; DDVIEP1EN1_LOCUS48252 [CAN4879601.1]
CBM22 (2): DDVIEP1EN2_LOCUS12545 (fragment) [CAN5049036.1]; DDVIEP1EN1_LOCUS10439 (fragment) [CAN4793947.1]
CBM22+CBM22+GH10 (1): DDVIEP1EN1_LOCUS37507 [CAN4862772.1]
CBM22+GH10 (6): DDVIEP1EN1_LOCUS43377 [CAN4868642.1]; DDVIEP1EN2_LOCUS43974 [CAN5082681.1]; DDVIEP1EN1_LOCUS5017 (fragment) [CAN4788525.1]; DDVIEP1EN1_LOCUS9358 (fragment) [CAN4792866.1]; DDVIEP1EN2_LOCUS8883 (fragment) [CAN5044887.1]; DDVIEP1EN2_LOCUS42211 [CAN5080918.1]
CBM43 (43): DDVIEP1EN1_LOCUS17004 [CAN4800703.1]; DDVIEP1EN1_LOCUS14882 [CAN4798581.1]; DDVIEP1EN2_LOCUS46646 [CAN5085353.1]; DDVIEP1EN1_LOCUS36022 [CAN4861285.1]; DDVIEP1EN1_LOCUS40865 [CAN4866130.1]; DDVIEP1EN2_LOCUS20270 (fragment) [CAN5057319.1]; DDVIEP1EN2_LOCUS39043 [CAN5077750.1]; DDVIEP1EN2_LOCUS48684 [CAN5087391.1]; DDVIEP1EN1_LOCUS11245 (fragment) [CAN4794753.1]; DDVIEP1EN2_LOCUS17559 [CAN5054097.1]; DDVIEP1EN2_LOCUS16941 [CAN5053479.1]; DDVIEP1EN2_LOCUS10721 [CAN5047095.1]; DDVIEP1EN1_LOCUS14309 [CAN4798008.1]; DDVIEP1EN2_LOCUS39019 [CAN5077726.1]; DDVIEP1EN2_LOCUS20170 [CAN5057179.1]; DDVIEP1EN2_LOCUS41500 [CAN5080207.1]; DDVIEP1EN2_LOCUS14763 [CAN5051301.1]; DDVIEP1EN2_LOCUS40507 (fragment) [CAN5079214.1]; DDVIEP1EN2_LOCUS13911 [CAN5050449.1]; DDVIEP1EN2_LOCUS42448 [CAN5081155.1]; DDVIEP1EN2_LOCUS3919 [CAN5039753.1]; DDVIEP1EN1_LOCUS16408 [CAN4800107.1]; DDVIEP1EN2_LOCUS28714 [CAN5066698.1]; DDVIEP1EN1_LOCUS37249 [CAN4862514.1]; DDVIEP1EN1_LOCUS40305 [CAN4865570.1]; DDVIEP1EN2_LOCUS17683 [CAN5054221.1]; DDVIEP1EN1_LOCUS40428 [CAN4865693.1]; DDVIEP1EN2_LOCUS19851 [CAN5056809.1]; DDVIEP1EN2_LOCUS45 [CAN5035879.1]; DDVIEP1EN1_LOCUS38169 [CAN4863434.1]; DDVIEP1EN2_LOCUS15329 [CAN5051867.1]; DDVIEP1EN2_LOCUS26588 [CAN5064443.1]; DDVIEP1EN1_LOCUS9086 [CAN4792594.1]; DDVIEP1EN1_LOCUS12165 [CAN4795673.1]; DDVIEP1EN2_LOCUS27789 [CAN5065718.1]; DDVIEP1EN2_LOCUS9378 (fragment) [CAN5045616.1]; DDVIEP1EN1_LOCUS17123 [CAN4800822.1]; DDVIEP1EN2_LOCUS39044 (fragment) [CAN5077751.1]; DDVIEP1EN2_LOCUS11739 (fragment) [CAN5048187.1]; DDVIEP1EN1_LOCUS46457 [CAN4875769.1]; DDVIEP1EN2_LOCUS35451 [CAN5074158.1]; DDVIEP1EN2_LOCUS39174 [CAN5077881.1]; DDVIEP1EN2_LOCUS3770 [CAN5039604.1]
CBM45+CBM45 (7): DDVIEP1EN1_LOCUS37569 [CAN4862834.1]; DDVIEP1EN2_LOCUS10030 [CAN5046346.1]; DDVIEP1EN1_LOCUS32088 [CAN4855427.1]; DDVIEP1EN2_LOCUS30954 [CAN5069252.1]; DDVIEP1EN2_LOCUS42150 [CAN5080857.1]; DDVIEP1EN2_LOCUS20921 [CAN5058058.1]; DDVIEP1EN1_LOCUS12871 [CAN4796379.1]
CBM45+CBM45+GH13 (3): DDVIEP1EN2_LOCUS2086 [CAN5037920.1]; DDVIEP1EN2_LOCUS45013 [CAN5083720.1]; DDVIEP1EN1_LOCUS42394 [CAN4867659.1]
CBM48 (32): DDVIEP1EN2_LOCUS50249 [CAN5088956.1]; DDVIEP1EN1_LOCUS46703 [CAN4876261.1]; DDVIEP1EN2_LOCUS42618 [CAN5081325.1]; DDVIEP1EN2_LOCUS35318 [CAN5074025.1]; DDVIEP1EN1_LOCUS31263 [CAN4853835.1]; DDVIEP1EN1_LOCUS16791 [CAN4800490.1]; DDVIEP1EN1_LOCUS32737 [CAN4856677.1]; DDVIEP1EN2_LOCUS2106 [CAN5037940.1]; DDVIEP1EN1_LOCUS42369 [CAN4867634.1]; DDVIEP1EN2_LOCUS16 [CAN5035850.1]; DDVIEP1EN1_LOCUS8361 (fragment) [CAN4791869.1]; DDVIEP1EN2_LOCUS45033 [CAN5083740.1]; DDVIEP1EN2_LOCUS28922 [CAN5066906.1]; DDVIEP1EN1_LOCUS41770 [CAN4867035.1]; DDVIEP1EN2_LOCUS28746 [CAN5066730.1]; DDVIEP1EN1_LOCUS36150 [CAN4861413.1]; DDVIEP1EN2_LOCUS31800 [CAN5070125.1]; DDVIEP1EN1_LOCUS47759 [CAN4878375.1]; DDVIEP1EN2_LOCUS50040 [CAN5088747.1]; DDVIEP1EN2_LOCUS17336 [CAN5053874.1]; DDVIEP1EN1_LOCUS48812 [CAN4881283.1]; DDVIEP1EN2_LOCUS14422 [CAN5050960.1]; DDVIEP1EN1_LOCUS13984 [CAN4797683.1]; DDVIEP1EN2_LOCUS43608 [CAN5082315.1]; DDVIEP1EN2_LOCUS48938 [CAN5087645.1]; DDVIEP1EN1_LOCUS44715 [CAN4869980.1]; DDVIEP1EN1_LOCUS36700 (fragment) [CAN4861965.1]; DDVIEP1EN2_LOCUS51124 [CAN5089831.1]; DDVIEP1EN1_LOCUS47956 [CAN4878769.1]; DDVIEP1EN2_LOCUS30294 [CAN5068558.1]; DDVIEP1EN1_LOCUS43742 [CAN4869007.1]; DDVIEP1EN2_LOCUS5368 (fragment) [CAN5041202.1]
CBM48+GH13 (21): DDVIEP1EN2_LOCUS31686 [CAN5070011.1]; DDVIEP1EN1_LOCUS8823 [CAN4792331.1]; DDVIEP1EN2_LOCUS12109 [CAN5048600.1]; DDVIEP1EN2_LOCUS4882 [CAN5040716.1]; DDVIEP1EN1_LOCUS43634 [CAN4868899.1]; DDVIEP1EN1_LOCUS10884 [CAN4794392.1]; DDVIEP1EN1_LOCUS48175 [CAN4879370.1]; DDVIEP1EN2_LOCUS50473 [CAN5089180.1]; DDVIEP1EN1_LOCUS39540 [CAN4864805.1]; DDVIEP1EN2_LOCUS35960 [CAN5074667.1]; DDVIEP1EN2_LOCUS39963 [CAN5078670.1]; DDVIEP1EN2_LOCUS43716 [CAN5082423.1]; DDVIEP1EN2_LOCUS27462 [CAN5065391.1]; DDVIEP1EN1_LOCUS31380 [CAN4854063.1]; DDVIEP1EN1_LOCUS44678 [CAN4869943.1]; DDVIEP1EN2_LOCUS26286 [CAN5063933.1]; DDVIEP1EN2_LOCUS45685 (fragment) [CAN5084392.1]; DDVIEP1EN1_LOCUS35520 [CAN4860783.1]; DDVIEP1EN1_LOCUS12544 (fragment) [CAN4796052.1]; DDVIEP1EN2_LOCUS10361 (fragment) [CAN5046712.1]; DDVIEP1EN2_LOCUS42655 [CAN5081362.1]
CBM50 (9): DDVIEP1EN2_LOCUS25303 (fragment) [CAN5062748.1]; DDVIEP1EN2_LOCUS22218 [CAN5059532.1]; DDVIEP1EN1_LOCUS46022 [CAN4874467.1]; DDVIEP1EN2_LOCUS21098 [CAN5058235.1]; DDVIEP1EN1_LOCUS11909 (fragment) [CAN4795417.1]; DDVIEP1EN2_LOCUS22077 [CAN5059360.1]; DDVIEP1EN2_LOCUS48226 [CAN5086933.1]; DDVIEP1EN2_LOCUS4253 [CAN5040087.1]; DDVIEP1EN1_LOCUS5732 [CAN4789240.1]
CBM50+CBM50 (4): DDVIEP1EN1_LOCUS4583 [CAN4788091.1]; DDVIEP1EN2_LOCUS9324 [CAN5045328.1]; DDVIEP1EN2_LOCUS22364 [CAN5059809.1]; DDVIEP1EN2_LOCUS8160 [CAN5044077.1]
CBM53+CBM53+CBM53 (1): DDVIEP1EN2_LOCUS3106 [CAN5038940.1]
CBM53+CBM53+CBM53+GT5 (2): DDVIEP1EN1_LOCUS38689 [CAN4863954.1]; DDVIEP1EN2_LOCUS40873 [CAN5079580.1]
CBM57 (7): DDVIEP1EN1_LOCUS11795 [CAN4795303.1]; DDVIEP1EN1_LOCUS15860 [CAN4799559.1]; DDVIEP1EN1_LOCUS46748 (fragment) [CAN4876351.1]; DDVIEP1EN2_LOCUS51260 [CAN5089967.1]; DDVIEP1EN1_LOCUS48948 [CAN4881689.1]; DDVIEP1EN2_LOCUS11120 [CAN5047494.1]; DDVIEP1EN2_LOCUS16388 [CAN5052926.1]
CBM92+GH5 (4): DDVIEP1EN1_LOCUS47875 [CAN4878607.1]; DDVIEP1EN2_LOCUS50169 [CAN5088876.1]; DDVIEP1EN2_LOCUS20372 (fragment) [CAN5057423.1]; DDVIEP1EN1_LOCUS8676 (fragment) [CAN4792184.1]
CBM95+GT92 (8): DDVIEP1EN2_LOCUS7230 [CAN5043064.1]; DDVIEP1EN2_LOCUS11318 [CAN5047692.1]; DDVIEP1EN2_LOCUS7229 [CAN5043063.1]; DDVIEP1EN1_LOCUS11627 [CAN4795135.1]; DDVIEP1EN1_LOCUS11626 [CAN4795134.1]; DDVIEP1EN1_LOCUS6653 [CAN4790161.1]; DDVIEP1EN1_LOCUS6652 [CAN4790160.1]; DDVIEP1EN2_LOCUS11317 [CAN5047691.1]